Glycerophospholipid metabolism in Clostridium fessum

Class: Membrane lipid metabolism. Proteins placed by automatic annotation (unreviewed entries).

Member: glycerol-3-phosphate dehydrogenase [NAD(P)(+)] (EC 1.1.1.94); glycerol-3-phosphate dehydrogenase (NAD(+)) (EC 1.1.1.8). Genes: gpsA (C7U56_01215, A0A2T3FTJ4)
  sn-glycerol 3-phosphate + NAD(+) = dihydroxyacetone phosphate + NADH + H(+) [RHEA:11092]
  sn-glycerol 3-phosphate + NADP(+) = dihydroxyacetone phosphate + NADPH + H(+) [RHEA:11096]
